(S)-allantoin degradation in Streptomyces coryli

Class: Nitrogen metabolism. Proteins placed by automatic annotation (unreviewed entries).

Sub-pathway: (S)-ureidoglycolate from allantoate (aminidohydrolase route)
Step 1 of 1: allantoicase (EC 3.5.3.4). Genes: alc (G5C51_29900, A0A6G4UA88), alc (G5C51_35540, A0A6G4UAD2)
  allantoate + H2O = (S)-ureidoglycolate + urea [RHEA:11016]
